Gut microbiome atlas model msp_0272: D-Glutamine and D-glutamate metabolism
Organism: unclassified Blautia (metagenomic species pangenome msp_0272)
4 reactions.
The model file names no subsystems; reactions are grouped by the subsystem or pathway that their identifiers have in BiGG, VMH, KEGG or MetaCyc, so a group may be only a fragment of its pathway.

- L-Glutamate <=> D-Glutamate in the cytosol. L-Glutamate racemase (EC 5.1.1.3), no gene assigned.
- ATP + D-Glutamate + UDP-N-acetylmuramoyl-L-alanine => ADP + Phosphate + H+ + UDP-N-acetylmuramoyl-L-alanyl-D-glutamate in the cytosol. UDP-N-acetylmuramoyl-L-alanine:D-glutamate ligase(ADP-forming) (EC 6.3.2.9), no gene assigned.
- H2O + D-Glutamine => NH3 + D-Glutamate in the cytosol. D-Glutamine amidohydrolase (EC 3.5.1.2, 3.5.1.35, 3.5.1.38), no gene assigned.
- ATP + L-Alanine + UDP-MurNAc => ADP + Phosphate + H+ + UDP-N-acetylmuramoyl-L-alanine in the cytosol. UDP-N-acetylmuramate:L-alanine ligase (ADP-forming) (EC 6.3.2.8), no gene assigned.